Chlorocyclohexane and chlorobenzene degradation in unclassified Clostridiales 2 (metagenomic species pangenome msp_1235)
Subsystem of Gut microbiome atlas model msp_1235, a genome-scale metabolic model of unclassified Clostridiales 2 (metagenomic species pangenome msp_1235). It holds 4 reactions.
The model file names no subsystems; reactions are grouped by the subsystem or pathway that their identifiers have in BiGG, VMH, KEGG or MetaCyc, so a group may be only a fragment of its pathway.

1. 1,3,4,6-Tetrachloro-1,4-cyclohexadiene chlorohydrolase, EC 3.8.1.5
   H2O + 1,3,4,6-Tetrachloro-1,4-cyclohexadiene <-> H+ + Cl- + 2,4,5-Trichloro-2,5-cyclohexadiene-1-ol  (cytosol)

2. rxn03671, EC 3.8.1.5
   H2O + 2,4,5-Trichloro-2,5-cyclohexadiene-1-ol <-> H+ + Cl- + 2,5-Dichloro-2,5-cyclohexadiene-1,4-diol  (cytosol)

3. beta-hexachlorocyclohexane halidohydrolase, EC 3.8.1.5
   H2O + beta-BHC <-> H+ + Cl- + beta-2,3,4,5,6-Pentachlorocyclohexanol  (cytosol)

4. beta-2,3,4,5,6-Pentachlorocyclohexanol halidohydrolase, EC 3.8.1.5
   H2O + beta-2,3,4,5,6-Pentachlorocyclohexanol <-> H+ + Cl- + beta-2,3,5,6-Tetrachloro-1,4-cyclohexanediol  (cytosol)